Organism: Aegilops tauschii
Source: MapMan bin assignment (PLAZA 5.0)

Component RPSa (3):
AET2Gv20350300, AET4Gv20721700, AET6Gv20917300

Component RPS9 (2):
AET2Gv20327200, AET5Gv20289100

Component RPS10 (2):
AET2Gv20685500, AET3Gv21194700

Component RPS11 (1):
AET6Gv20586200

Component RPS12 (2):
AET5Gv20987900, AET2Gv20514700

Component RPS13 (2):
AET7Gv20786200, AET2Gv20411100

Component RPS14 (3):
AET2Gv20669800, AET6Gv20353500, AET7Gv21107800

Component RPS15 (3):
AET1Gv20789100, AET1Gv20794100, AET5Gv21027200

Component RPS15a (4):
AET1Gv20685200, AET3Gv20368000, AET3Gv20799000, AET7Gv21168500

Component RPS16 (2):
AET4Gv20265400, AET5Gv20372000

Component RPS17 (1):
AET1Gv20410300

Component RPS2 (2):
AET3Gv20779600, AET5Gv21063200

Component RPS18 (2):
AET5Gv21004200, AET7Gv21155000

Component RPS19 (1):
AET5Gv20426800

Component RPS20 (3):
AET5Gv20093200, AET7Gv20181100, AET5Gv20104300

Component RPS21 (1):
AET2Gv20227500

Component RPS23 (3):
AET1Gv20690400 AET3Gv20793400 AET5Gv21097500

Component RPS24 (3):
AET3Gv20678400, AET6Gv20478800, AET7Gv20908000

Component RPS25 (4):
AET2Gv20911700, AET2Gv21042400, AET5Gv20833200, AET7Gv21222200

Component RPS26 (3):
AET5Gv21088700, AET3Gv20780700, AET3Gv20780800

Component RPS27 (3):
AET2Gv20514400, AET4Gv20170400, AET7Gv21227200

Component RPS27a (3):
AET1Gv20269100, AET1Gv20456400, AET1Gv20952000

Component RPS3 (2):
AET2Gv20357800 AET7Gv20718100

Component RPS28 (2):
AET4Gv20360700, AET3Gv21239700

Component RPS29 (2):
AET5Gv20937900, AET5Gv20273600

Component RPS30 (2):
AET6Gv20916800, AET7Gv20336100

Associated component RACK1 (1):
AET3Gv20637200

Component RPS3a (1):
AET4Gv20644700

Component RPS4 (2):
AET1Gv20573000, AET1Gv20247600

Component RPS5 (1):
AET3Gv20184200

Component RPS6 (2):
AET2Gv20123900, AET2Gv20339500

Component RPS7 (1):
AET1Gv20319200

Component RPS8 (1):
AET2Gv20625100

MapMan bin: Protein biosynthesis > ribosome biogenesis > small ribosomal subunit (SSU) > SSU proteome
Identifier: 17.1.3.1
Parent bin: Protein biosynthesis > ribosome biogenesis > small ribosomal subunit (SSU)
Child terms with annotated genes: Protein biosynthesis > ribosome biogenesis > small ribosomal subunit (SSU) > SSU proteome > component RPSa (3); Protein biosynthesis > ribosome biogenesis > small ribosomal subunit (SSU) > SSU proteome > component RPS9 (2); Protein biosynthesis > ribosome biogenesis > small ribosomal subunit (SSU) > SSU proteome > component RPS10 (2); Protein biosynthesis > ribosome biogenesis > small ribosomal subunit (SSU) > SSU proteome > component RPS11 (1); Protein biosynthesis > ribosome biogenesis > small ribosomal subunit (SSU) > SSU proteome > component RPS12 (2); Protein biosynthesis > ribosome biogenesis > small ribosomal subunit (SSU) > SSU proteome > component RPS13 (2); Protein biosynthesis > ribosome biogenesis > small ribosomal subunit (SSU) > SSU proteome > component RPS14 (3); Protein biosynthesis > ribosome biogenesis > small ribosomal subunit (SSU) > SSU proteome > component RPS15 (3); Protein biosynthesis > ribosome biogenesis > small ribosomal subunit (SSU) > SSU proteome > component RPS15a (4); Protein biosynthesis > ribosome biogenesis > small ribosomal subunit (SSU) > SSU proteome > component RPS16 (2); Protein biosynthesis > ribosome biogenesis > small ribosomal subunit (SSU) > SSU proteome > component RPS17 (1); Protein biosynthesis > ribosome biogenesis > small ribosomal subunit (SSU) > SSU proteome > component RPS2 (2); Protein biosynthesis > ribosome biogenesis > small ribosomal subunit (SSU) > SSU proteome > component RPS18 (2); Protein biosynthesis > ribosome biogenesis > small ribosomal subunit (SSU) > SSU proteome > component RPS19 (1); Protein biosynthesis > ribosome biogenesis > small ribosomal subunit (SSU) > SSU proteome > component RPS20 (3); Protein biosynthesis > ribosome biogenesis > small ribosomal subunit (SSU) > SSU proteome > component RPS21 (1); Protein biosynthesis > ribosome biogenesis > small ribosomal subunit (SSU) > SSU proteome > component RPS23 (3); Protein biosynthesis > ribosome biogenesis > small ribosomal subunit (SSU) > SSU proteome > component RPS24 (3); Protein biosynthesis > ribosome biogenesis > small ribosomal subunit (SSU) > SSU proteome > component RPS25 (4); Protein biosynthesis > ribosome biogenesis > small ribosomal subunit (SSU) > SSU proteome > component RPS26 (3); Protein biosynthesis > ribosome biogenesis > small ribosomal subunit (SSU) > SSU proteome > component RPS27 (3); Protein biosynthesis > ribosome biogenesis > small ribosomal subunit (SSU) > SSU proteome > component RPS27a (3); Protein biosynthesis > ribosome biogenesis > small ribosomal subunit (SSU) > SSU proteome > component RPS3 (2); Protein biosynthesis > ribosome biogenesis > small ribosomal subunit (SSU) > SSU proteome > component RPS28 (2); Protein biosynthesis > ribosome biogenesis > small ribosomal subunit (SSU) > SSU proteome > component RPS29 (2); Protein biosynthesis > ribosome biogenesis > small ribosomal subunit (SSU) > SSU proteome > component RPS30 (2); Protein biosynthesis > ribosome biogenesis > small ribosomal subunit (SSU) > SSU proteome > associated component RACK1 (1); Protein biosynthesis > ribosome biogenesis > small ribosomal subunit (SSU) > SSU proteome > component RPS3a (1); Protein biosynthesis > ribosome biogenesis > small ribosomal subunit (SSU) > SSU proteome > component RPS4 (2); Protein biosynthesis > ribosome biogenesis > small ribosomal subunit (SSU) > SSU proteome > component RPS5 (1); Protein biosynthesis > ribosome biogenesis > small ribosomal subunit (SSU) > SSU proteome > component RPS6 (2); Protein biosynthesis > ribosome biogenesis > small ribosomal subunit (SSU) > SSU proteome > component RPS7 (1); Protein biosynthesis > ribosome biogenesis > small ribosomal subunit (SSU) > SSU proteome > component RPS8 (1)
